MapMan bin: Lipid metabolism > lipid trafficking > endoplasmic reticulum-plasma membrane lipid transfer > lipid transfer protein (ORP3a)
Species: Marchantia polymorpha
Database: MapMan bin assignment (PLAZA 5.0)
Identifier: 5.8.1.1
Parent bin: Lipid metabolism > lipid trafficking > endoplasmic reticulum-plasma membrane lipid transfer

Genes assigned to this bin (1):
- Mapoly0020s0142
